Organism: Calotropis gigantea
Source: CgiganteaCyc enzyme list, placed on PMN pathways by enzyme name (computationally predicted pathway/genome database)

Reaction steps:
1. 2 L-glutamate + 2 oxidized ferredoxin [iron-sulfur] cluster <=> 2-oxoglutarate + L-glutamine + 2 reduced ferredoxin [iron-sulfur] cluster + 2 H+ (EC 1.4.7.1)
   enzyme: glutamate dehydrogenase (ferredoxin), encoded by CAL_G000414

Genes (1): CAL_G000414

This is the pathway L-glutamate biosynthesis V

Identifier: PWY-4341
Pathway class: L-glutamate Biosynthesis
Evidence in the reference record: computational

Summary (from the reference record of this pathway):
Glutamate synthase (glutamine-oxoglutarate aminotransferase, GOGAT) is an important enzyme involved in ammonia (nitrogen) assimilation. Arabidopsis, like many other plants, has both NADH-dependent and Ferredoxin-dependent GOGAT (Fd-GOGAT). The ferredoxin-dependent GOGAT is the predominant form found in Arabidopsis. There are two genes in Arabidopsis encoding Fd-GOGAT. GLU1 is primarily expressed in the leaves and its expression is induced by light and sucrose, whereas GLU2 is preferentially expressed in roots. GLU1 plays a major role in assimilating the large amount of ammonia released from photorespiration and is also involved in primary nitrogen assimilation in leaves. GLU2 may be involved in primary nitrogen assimilation in roots.
